Photobacterium_phosphoreum_S20_bc16__testmultiplegenomes.RAST.fbamodel (TheMEMOLab/SalmonMicrobialGenomeAtlas_SMGA): Galactose metabolism
Organism: Photobacterium phosphoreum
9 reactions and 14 genes.
The model file names no subsystems; reactions are grouped by the subsystem or pathway that their identifiers have in BiGG, VMH, KEGG or MetaCyc, so a group may be only a fragment of its pathway.

1. ATP:D-tagatose-6-phosphate 1-phosphotransferase, EC 2.7.1.11, 2.7.1.144, 2.7.1.56
   ATP + D-Tagatose 6-phosphate ⇌ ADP + H+ + D-Tagatose 1,6-biphosphate  (cytosol_0)
   Genes: Photobacterium_phosphoreum_S20_bc16__testmultiplegenomes.RAST.CDS.1968

2. D tagatose 1 6 bisphosphate D glyceraldehyde 3 phosphate lyase glycerone phosphate forming, EC 4.1.2.40
   D-Tagatose 1,6-biphosphate ⇌ Glycerone-phosphate + Glyceraldehyde3-phosphate  (cytosol_0)
   Genes: Photobacterium_phosphoreum_S20_bc16__testmultiplegenomes.RAST.CDS.3772 or (Photobacterium_phosphoreum_S20_bc16__testmultiplegenomes.RAST.CDS.3951 or Photobacterium_phosphoreum_S20_bc16__testmultiplegenomes.RAST.CDS.3952)

3. UDPglucose 4-epimerase, EC 5.1.3.2
   UDP-glucose ⇌ UDP-galactose  (cytosol_0)
   Genes: Photobacterium_phosphoreum_S20_bc16__testmultiplegenomes.RAST.CDS.2574 or Photobacterium_phosphoreum_S20_bc16__testmultiplegenomes.RAST.CDS.3244

4. UDPglucose:alpha-D-galactose-1-phosphate uridylyltransferase, EC 2.7.7.12
   UDP-glucose + D-Galactose 1-phosphate ⇌ UDP-galactose + Glucose-1-phosphate  (cytosol_0)
   Genes: Photobacterium_phosphoreum_S20_bc16__testmultiplegenomes.RAST.CDS.3053

5. sucrose glucohydrolase, EC 3.2.1.10, 3.2.1.20, 3.2.1.48
   H2O + Sucrose → D-Glucose + D-Fructose  (cytosol_0)
   Genes: Photobacterium_phosphoreum_S20_bc16__testmultiplegenomes.RAST.CDS.4579

6. Protein-N(pai)-phosphohistidine:sugar N(pai)-phosphotransferase, EC 2.7.1.69
   Dulcose + Protein N-pros-phosphohistidine ⇌ Galactitol 1-phosphate + Protein histidine  (cytosol_0)
   Genes: (Photobacterium_phosphoreum_S20_bc16__testmultiplegenomes.RAST.CDS.2511 or Photobacterium_phosphoreum_S20_bc16__testmultiplegenomes.RAST.CDS.3872) or Photobacterium_phosphoreum_S20_bc16__testmultiplegenomes.RAST.CDS.3382

7. N-Acetyl-D-galactosamine 6-phosphate amidohydrolase, EC 3.5.1.25
   H2O + N-Acetyl-D-galactosamine 6-phosphate ⇌ Acetate + D-Galactosamine 6-phosphate  (cytosol_0)
   Genes: Photobacterium_phosphoreum_S20_bc16__testmultiplegenomes.RAST.CDS.3107 or Photobacterium_phosphoreum_S20_bc16__testmultiplegenomes.RAST.CDS.3958

8. ATP:D-galactose 1-phosphotransferase, EC 2.7.1.6
   ATP + Galactose → ADP + H+ + D-Galactose 1-phosphate  (cytosol_0)
   Genes: Photobacterium_phosphoreum_S20_bc16__testmultiplegenomes.RAST.CDS.3054

9. UTP alpha D galactose 1 phosphate uridylyltransferase, EC 2.7.7.10
   UTP + D-Galactose 1-phosphate → PPi + UDP-galactose  (cytosol_0)
   Genes: Photobacterium_phosphoreum_S20_bc16__testmultiplegenomes.RAST.CDS.3053

Genes: Photobacterium_phosphoreum_S20_bc16__testmultiplegenomes.RAST.CDS.1968, Photobacterium_phosphoreum_S20_bc16__testmultiplegenomes.RAST.CDS.2574, Photobacterium_phosphoreum_S20_bc16__testmultiplegenomes.RAST.CDS.3244, Photobacterium_phosphoreum_S20_bc16__testmultiplegenomes.RAST.CDS.3772, Photobacterium_phosphoreum_S20_bc16__testmultiplegenomes.RAST.CDS.3951, Photobacterium_phosphoreum_S20_bc16__testmultiplegenomes.RAST.CDS.3952, Photobacterium_phosphoreum_S20_bc16__testmultiplegenomes.RAST.CDS.4579, Photobacterium_phosphoreum_S20_bc16__testmultiplegenomes.RAST.CDS.2511, Photobacterium_phosphoreum_S20_bc16__testmultiplegenomes.RAST.CDS.3872, Photobacterium_phosphoreum_S20_bc16__testmultiplegenomes.RAST.CDS.3382, Photobacterium_phosphoreum_S20_bc16__testmultiplegenomes.RAST.CDS.3053, Photobacterium_phosphoreum_S20_bc16__testmultiplegenomes.RAST.CDS.3107, Photobacterium_phosphoreum_S20_bc16__testmultiplegenomes.RAST.CDS.3958, Photobacterium_phosphoreum_S20_bc16__testmultiplegenomes.RAST.CDS.3054